Organism: Acer truncatum
Source: MapMan bin assignment (PLAZA 5.0)

Genes assigned to this bin (1):
- Atru.chr3.3336

MapMan bin: Cell cycle organisation > DNA replication > elongation > DNA polymerase epsilon complex > catalytic component POL2/POLE1
Identifier: 13.2.3.3.1
Parent bin: Cell cycle organisation > DNA replication > elongation > DNA polymerase epsilon complex
